CRISPR-Cas system in Saccharomonospora viridis DSM 43017

Genome GCF_000023865.1 (Actinomycetota); 9 of 46 orthologous groups present.

- Cas3, CRISPR-Cas type I system-associated endonuclease/helicase Cas3 (COG1203): SVIR_RS06770 (WP_015785746.1, 832 aa), SVIR_RS08345 (WP_244862276.1, 928 aa), SVIR_RS08450 (WP_015786077.1, 943 aa)
- Csm3, CRISPR-Cas system type III CSM-effector complex subunit Csm3, RAMP superfamily Cas7 group (COG1337): SVIR_RS09985 (WP_015786378.1, 670 aa), SVIR_RS09995 (WP_015786380.1, 186 aa), SVIR_RS10005 (WP_015786382.1, 415 aa)
- Cas10, CRISPR/Cas system-associated protein Cas10, large subunit of type III CRISPR-Cas systems, contains HD superfamily nuclease domain (COG1353): SVIR_RS09990 (WP_015786379.1, 467 aa)
- Cas1, CRISPR-Cas system-associated integrase Cas1 (COG1518): SVIR_RS08375 (WP_015786062.1, 328 aa), SVIR_RS08420 (WP_037311876.1, 340 aa)
- Cas5, CRISPR/Cas system-associated protein Cas5, RAMP superfamily (COG1688): SVIR_RS06790 (WP_015785750.1, 236 aa), SVIR_RS08365 (WP_015786060.1, 255 aa), SVIR_RS08430 (WP_015786073.1, 262 aa)
- Cas6e, CRISPR-Cas system endoribonuclease Cas6e, RAMP superfamily (COG5934): SVIR_RS06785 (WP_015785749.1, 368 aa), SVIR_RS08360 (WP_015786059.1, 390 aa), SVIR_RS08435 (WP_015786074.1, 381 aa)
- Cas8e, CRISPR-Cas system type I-E effector complex large subunit Cas8e (COG5942): SVIR_RS06775 (WP_015785747.1, 484 aa), SVIR_RS08350 (WP_244862277.1, 530 aa), SVIR_RS08445 (WP_217163008.1, 564 aa)
- Cse2gr11, CRISPR-Cas system type I-E effector complex small subunit Cse2 (COG5949): SVIR_RS06780 (WP_015785748.1, 168 aa), SVIR_RS08355 (WP_015786058.1, 238 aa), SVIR_RS08440 (WP_015786075.1, 193 aa)
- Csx10gr5, CRISPR-Cas system type II-D effector complex subunit Csx10, RAMP superfamily Cas5 group (COG5950): SVIR_RS10000 (WP_015786381.1, 328 aa)
Not found in this genome: Csm5 (COG1332), Cmr4 (COG1336), Cas2 (COG1343), Cmr1 (COG1367), Csm2 (COG1421), Cas4 (COG1468), Csx1 (COG1517), Csm4 (COG1567), Cas6 (COG1583), Cmr6 (COG1604), Cmr3 (COG1769), Cas7 (COG1857), Cas3 (COG2254), Cmr5 (COG3337), Csa3 (COG3415), Cas9 (COG3513), Cas7 (COG3649), Csm6 (COG4006), Cas4 (COG4343), Cas6a (COG5551), Cas10d (COG5930), Cas12a (COG5931), Cas3f (COG5932), Cas5f (COG5933), Cas6f (COG5935), Cas7f (COG5936), Cas8a4 (COG5937), Cas8b1 (COG5938), Cas8b2 (COG5939), Cas8b3 (COG5940), Cas8c (COG5941), Cas8f (COG5943), Cas8g1 (COG5944), Csb1gr7 (COG5945), Csb5gr5 (COG5946), Csc1gr5 (COG5947), Csc2gr7 (COG5948)
